KBase model GCF_000524555.1: Histidine metabolism
Organism: Mesomycoplasma bovoculi M165/69
4 reactions.
The model file names no subsystems; reactions are grouped by the subsystem or pathway that their identifiers have in BiGG, VMH, KEGG or MetaCyc, so a group may be only a fragment of its pathway.

1. N-carbamyl-L-glutamate amidohydrolase, EC 3.5.1.87
   CO2 + NH3 + L-Glutamate => H2O + 2 H+ + N-Carbamyl-L-glutamate  (cytosol)

2. rxn03329
   H+ + N-Carbamyl-L-glutamate => H2O + Hydantoin-propionate  (cytosol)

3. 4,5-Dihydro-4-oxo-5-imidazolepropanoate hydro-lyase, EC 4.2.1.49
   H+ + 4-Imidazolone-5-propanoate => H2O + Urocanate  (cytosol)

4. L-histidine ammonia-lyase (urocanate-forming), EC 4.3.1.3
   NH3 + Urocanate => L-Histidine  (cytosol)